Organism: Salmonella enterica subsp. arizonae serovar 62:z4,z23:-. Proteins placed by automatic annotation (unreviewed entries).

Sub-pathway: L-threonine from L-aspartate
Step 1 of 5: aspartate kinase (EC 2.7.2.4). Genes: SARI_03462 (A9MHA8)
  L-aspartate + ATP = 4-phospho-L-aspartate + ADP [RHEA:23776]
Step 1 of 5: aspartate kinase (EC 2.7.2.4); homoserine dehydrogenase (EC 1.1.1.3). Genes: SARI_03555 (A9MI24), SARI_02990 (A9MR87)
  L-aspartate + ATP = 4-phospho-L-aspartate + ADP [RHEA:23776]
  L-homoserine + NAD(+) = L-aspartate 4-semialdehyde + NADH + H(+) [RHEA:15757]
  L-homoserine + NADP(+) = L-aspartate 4-semialdehyde + NADPH + H(+) [RHEA:15761]
Step 2 of 5: aspartate-semialdehyde dehydrogenase (EC 1.2.1.11). Genes: asd (SARI_04089, A9MM99)
  L-aspartate 4-semialdehyde + phosphate + NADP(+) = 4-phospho-L-aspartate + NADPH + H(+) [RHEA:24284]
Step 5 of 5: threonine synthase (EC 4.2.3.1). Genes: SARI_02988 (A9MR85)
  O-phospho-L-homoserine + H2O = L-threonine + phosphate [RHEA:10840]

Pathway: L-threonine biosynthesis (amino-acid biosynthesis) in Salmonella enterica subsp. arizonae serovar 62:z4,z23:-.
